Organism: Zostera marina
Source: ZmarinaCyc enzyme list, placed on PMN pathways by enzyme name (computationally predicted pathway/genome database)

Reactions in order:
1. L-serine <=> D-serine (EC 5.1.1.10, 5.1.1.18)
   enzyme: serine racemase, encoded by Zosma01g04710

Genes (1): Zosma01g04710

This is the pathway serine racemization

Identifier: PWY-8140
Pathway class: Other Amino Acid Biosynthesis
Evidence in the reference record: experimental
